A KEGG organism pathway
Organism: Candidatus Nitrohelix vancouverensis (Prokaryotes > Bacteria > Nitrospinota > Nitrohelix)
The steps and any description are KEGG's general ones. This genome's genes are matched to them by orthology.
Only part of this genome's gene assignments is listed here.

Reaction sequence 1 (genes listed for only part of it)
1. Pantothenate => D-4'-Phosphopantothenate. Reaction R03018.
2. D-4'-Phosphopantothenate => (R)-4'-Phosphopantothenoyl-L-cysteine. CTP + D-4'-Phosphopantothenate + L-Cysteine <=> CMP + Diphosphate + (R)-4'-Phosphopantothenoyl-L-cysteine (R04231, EC 6.3.2.5). Catalysed by phosphopantothenoylcysteine decarboxylase / phosphopantothenate---cysteine ligase: coaBC (G3M78_10445).
3. (R)-4'-Phosphopantothenoyl-L-cysteine => Pantetheine 4'-phosphate. (R)-4'-Phosphopantothenoyl-L-cysteine <=> Pantetheine 4'-phosphate + CO2 (R03269, EC 4.1.1.36). Catalysed by phosphopantothenoylcysteine decarboxylase / phosphopantothenate---cysteine ligase: coaBC.
4. Pantetheine 4'-phosphate <=> Dephospho-CoA. ATP + Pantetheine 4'-phosphate <=> Diphosphate + Dephospho-CoA (R03035, EC 2.7.7.3). Catalysed by pantetheine-phosphate adenylyltransferase: coaD (G3M78_03155).
5. Dephospho-CoA => CoA. Reaction R00130.

Further reactions
  3-Methyl-2-oxobutanoic acid => 2-Dehydropantoate. 5,10-Methylenetetrahydrofolate + 3-Methyl-2-oxobutanoic acid + H2O <=> Tetrahydrofolate + 2-Dehydropantoate (R01226, EC 2.1.2.11). Catalysed by 3-methyl-2-oxobutanoate hydroxymethyltransferase: panB (G3M78_10425).
  L-Valine <=> 3-Methyl-2-oxobutanoic acid. L-Valine + 2-Oxoglutarate <=> 3-Methyl-2-oxobutanoic acid + L-Glutamate (R01214, EC 2.6.1.42). Catalysed by branched-chain amino acid aminotransferase: G3M78_11025.
  Pantetheine 4'-phosphate <=> Dephospho-CoA. Dephospho-CoA + H2O <=> Pantetheine 4'-phosphate + AMP (R03036, EC 3.6.1.9). Catalysed by nucleoside triphosphate diphosphatase: mazG (G3M78_13430).
  CoA + Apo-[acyl-carrier protein] => Acyl-carrier protein + Adenosine 3',5'-bisphosphate. CoA + Apo-[acyl-carrier protein] <=> Adenosine 3',5'-bisphosphate + Acyl-carrier protein (R01625, EC 2.7.8.7). Catalysed by holo-[acyl-carrier protein] synthase: acpS (G3M78_08640).
  Pyruvate => (S)-2-Acetolactate. (S)-2-Acetolactate + CO2 <=> 2 Pyruvate (R00226, EC 2.2.1.6). Catalysed by acetolactate synthase I/III small subunit: ilvN (G3M78_12350).
  (S)-2-Acetolactate => (R)-2,3-Dihydroxy-3-methylbutanoate. (R)-2,3-Dihydroxy-3-methylbutanoate + NADP+ <=> (S)-2-Acetolactate + NADPH + H+ (R04439, EC 1.1.1.86). Catalysed by ketol-acid reductoisomerase: ilvC (G3M78_12355).
  (R)-2,3-Dihydroxy-3-methylbutanoate => 3-Methyl-2-oxobutanoic acid. (R)-2,3-Dihydroxy-3-methylbutanoate <=> 3-Methyl-2-oxobutanoic acid + H2O (R04441, EC 4.2.1.9). Catalysed by dihydroxy-acid dehydratase: ilvD (G3M78_13090).

This pathway is Pantothenate and CoA biosynthesis - Candidatus Nitrohelix vancouverensis.
KEGG pathway nva00770
Class: Metabolism > Metabolism of cofactors and vitamins

Modules complete in this genome
  Valine/isoleucine biosynthesis, pyruvate => valine / 2-oxobutanoate => isoleucine (M00019)
  Coenzyme A biosynthesis, pantothenate => CoA (M00120)
